# Butanoate metabolism - Bacillus haimaensis
KEGG pathway bham00650
Organism: Bacillus haimaensis (Prokaryotes > Bacteria > Bacilli > Bacillus)
Projected from a reference pathway through KEGG orthologs, so not all of it need apply to this organism.
Only part of this genome's gene assignments is listed here.
Class: Metabolism > Carbohydrate metabolism

[Reactions]
- Acetoacetate <=> (R)-3-Hydroxybutanoate. (R)-3-Hydroxybutanoate + NAD+ <=> Acetoacetate + NADH + H+ (R01361, EC 1.1.1.30). Catalysed by 3-hydroxybutyrate dehydrogenase: ABN702_02485.
- Succinate <=> Fumarate. Quinone + Succinate <=> Hydroquinone + Fumarate (R02164, EC 1.3.5.1). Catalysed by succinate dehydrogenase flavoprotein subunit: sdhA (ABN702_03320); succinate dehydrogenase iron-sulfur subunit: sdhB (ABN702_03325).
- Pyruvate => (S)-2-Acetolactate. (S)-2-Acetolactate + CO2 <=> 2 Pyruvate (R00226, EC 2.2.1.6). Catalysed by acetolactate synthase I/II/III large subunit: ilvB (ABN702_11540).
- Pyruvate => Acetyl-CoA. 2 Reduced ferredoxin + Acetyl-CoA + CO2 + 2 H+ <=> 2 Oxidized ferredoxin + Pyruvate + CoA (R01196, EC 1.2.7.11). Catalysed by 2-oxoglutarate/2-oxoacid ferredoxin oxidoreductase subunit beta: ABN702_09790.
- Butanoyl-CoA <=> Butanoylphosphate. Butanoyl-CoA + Orthophosphate <=> CoA + Butanoylphosphate (R01174, EC 2.3.1.19). Catalysed by phosphate butyryltransferase: yqiS (ABN702_05190).
- Butanoic acid <=> Butanoylphosphate. ATP + Butanoic acid <=> ADP + Butanoylphosphate (R01688, EC 2.7.2.7). Catalysed by butyrate kinase: buk (ABN702_05200).
